Organism: Glycine max
Source: MapMan bin assignment (MapMan store resource 533)

Sphingosine transfer protein (4):
- LOC100305964 (uncharacterized LOC100305964)
- LOC100499750 (GLTP domain-containing protein)
- LOC100813626 (glycolipid transfer protein domain-containing protein 1-like)
- LOC100818548 (putative glycolipid transfer protein)

Glycolipid transfer protein (9):
glyma.06g239800, LOC100499964, LOC100500008, LOC100527133, LOC100527808, LOC100799957, LOC100803131, LOC100803299, LOC100806166

MapMan bin: Lipid metabolism > sphingolipid metabolism > sphingolipid transport
Identifier: 5.4.4
Parent bin: Lipid metabolism > sphingolipid metabolism
Child terms with annotated genes: Lipid metabolism > sphingolipid metabolism > sphingolipid transport > sphingosine transfer protein (ACD11) (4); Lipid metabolism > sphingolipid metabolism > sphingolipid transport > glycolipid transfer protein (GLTP) (9)
